Monobactam biosynthesis - Paracoccus aminovorans
KEGG pathway pamn00261
Organism: Paracoccus aminovorans (Prokaryotes > Bacteria > Alphaproteobacteria > Paracoccus)
The steps and any description are KEGG's general ones. This genome's genes are matched to them by orthology.
Class: Metabolism > Biosynthesis of other secondary metabolites

Reactions
  L-Aspartate => 4-Phospho-L-aspartate. ATP + L-Aspartate <=> ADP + 4-Phospho-L-aspartate (R00480, EC 2.7.2.4). Catalysed by aspartate kinase: lysC (JCM7685_2321).
  Sulfate => Adenylyl sulfate. ATP + Sulfate <=> Diphosphate + Adenylyl sulfate (R00529, EC 2.7.7.4). Catalysed by bifunctional enzyme CysN/CysC: cysN (pAMV3p0092); sulfate adenylyltransferase subunit 2: cysD (pAMV3p0093); sulfate adenylyltransferase: JCM7685_0898.
  Pyruvate + L-Aspartate 4-semialdehyde => (2S,4S)-4-Hydroxy-2,3,4,5-tetrahydrodipicolinate. L-Aspartate 4-semialdehyde + Pyruvate <=> (2S,4S)-4-Hydroxy-2,3,4,5-tetrahydrodipicolinate + H2O (R10147, EC 4.3.3.7). Catalysed by 4-hydroxy-tetrahydrodipicolinate synthase: JCM7685_0344, dapA1 (JCM7685_0567), dapA3 (JCM7685_2455), pAMV3p0577.
  (2S,4S)-4-Hydroxy-2,3,4,5-tetrahydrodipicolinate => 2,3,4,5-Tetrahydrodipicolinate. 2,3,4,5-Tetrahydrodipicolinate + NAD+ + H2O <=> (2S,4S)-4-Hydroxy-2,3,4,5-tetrahydrodipicolinate + NADH + H+ (R04198, EC 1.17.1.8). Catalysed by 4-hydroxy-tetrahydrodipicolinate reductase: dapB (JCM7685_0366).
  (2S,4S)-4-Hydroxy-2,3,4,5-tetrahydrodipicolinate => 2,3,4,5-Tetrahydrodipicolinate. 2,3,4,5-Tetrahydrodipicolinate + NADP+ + H2O <=> (2S,4S)-4-Hydroxy-2,3,4,5-tetrahydrodipicolinate + NADPH + H+ (R04199, EC 1.17.1.8). Catalysed by 4-hydroxy-tetrahydrodipicolinate reductase: dapB.

Other genes on the map
  asd (JCM7685_3013): Aspartate-semialdehyde dehydrogenase [K00133; EC 1.2.1.11]
